# Exopolysaccharide biosynthesis - Zhouia spongiae
KEGG pathway zsp00543
Organism: Zhouia spongiae (Prokaryotes > Bacteria > Bacteroidota > Zhouia)
Projected from a reference pathway through KEGG orthologs, so not all of it need apply to this organism.
Class: Metabolism > Glycan biosynthesis and metabolism

Extracellular polysaccharides or exopolysaccharides (EPS) are diverse macromolecules synthesized by microorganisms and secreted into the surrounding environment. Major parts of biofilms for bacterial communities are formed by exopolysaccharides, such as colonic acid, alginate, Psl polysaccharide, poly-N-acetyl-glucosamine and vibrio polysaccharide. Other examples of EPSs include amylovoran and stewartan in plant-pathogenic bacteria, as well as industrially used xanthan.

Genes:
MQE36_13135: serine O-acetyltransferase [K00640; EC 2.3.1.30]
